Organism: Ureibacillus antri. Proteins placed by automatic annotation (unreviewed entries).

Member: molybdopterin molybdotransferase (EC 2.10.1.1). Genes: EK386_10285 (A0A432LBU2)
  adenylyl-molybdopterin + molybdate = Mo-molybdopterin + AMP + H(+) [RHEA:35047]
Member: GTP 3',8-cyclase (EC 4.1.99.22). Genes: moaA (EK386_10260, A0A432LCJ0)
  GTP + AH2 + S-adenosyl-L-methionine = (8S)-3',8-cyclo-7,8-dihydroguanosine 5'-triphosphate + 5'-deoxyadenosine + L-methionine + A + H(+) [RHEA:49576]
Member: cyclic pyranopterin monophosphate synthase (EC 4.6.1.17). Genes: moaC (EK386_10290, A0A3S0P451)
  (8S)-3',8-cyclo-7,8-dihydroguanosine 5'-triphosphate = cyclic pyranopterin phosphate + diphosphate [RHEA:49580]
Other members. Genes: moaD (EK386_10270, A0A3S0QPV5), EK386_10295 (A0A3S0R6D7)

Pathway: molybdopterin biosynthesis (cofactor biosynthesis) in Ureibacillus antri.
